One subsystem of AGORA2 Clostridium cellobioparum DSM 1351, a genome-scale metabolic model of Clostridium cellobioparum DSM 1351, version 2.01: 35 reactions and 55 genes.

1. 6-phospho-beta-glucosidase, EC 3.2.1.86
   H2O + Salicin 6-phosphate → 2-(Hydroxymethyl)phenol + D-Glucose 6-phosphate  (cytosol)
   Genes: g.240320.CDS.4603 or g.240320.CDS.3429 or g.240320.CDS.1278 or g.240320.CDS.1903

2. alpha-D-Glucose 6-phosphate ketol-isomerase, EC 5.3.1.9
   D-Glucose 6-phosphate ⇌ beta-D-glucose 6-phosphate  (cytosol)
   Genes: g.240320.CDS.5346

3. beta-D-Glucose 6-phosphate ketol-isomerase, EC 5.3.1.9
   beta-D-glucose 6-phosphate ⇌ D-Fructose 6-phosphate  (cytosol)
   Genes: g.240320.CDS.5346

4. Phosphofructokinase, EC 2.7.1.11
   ATP + D-Fructose 6-phosphate → ADP + D-Fructose 1,6-bisphosphate + H+  (cytosol)
   Genes: g.240320.CDS.5182 or g.240320.CDS.526 or g.240320.CDS.4474

5. Fructose-Bisphosphate Aldolase, EC 4.1.2.13
   D-Fructose 1,6-bisphosphate ⇌ Dihydroxyacetone phosphate + Glyceraldehyde 3-phosphate  (cytosol)
   Genes: (g.240320.CDS.874 or g.240320.CDS.4623 or g.240320.CDS.4204 or g.240320.CDS.4605) or g.240320.CDS.1966

6. Triose-Phosphate Isomerase, EC 5.3.1.1
   Dihydroxyacetone phosphate ⇌ Glyceraldehyde 3-phosphate  (cytosol)
   Genes: g.240320.CDS.4705 or g.240320.CDS.562 or g.240320.CDS.2427

7. Glyceraldehyde-3-Phosphate Dehydrogenase, EC 1.2.1.12, 1.2.1.59
   Glyceraldehyde 3-phosphate + NAD+ + phosphate ⇌ 3-Phospho-D-glyceroyl phosphate + H+ + NADH  (cytosol)
   Genes: g.240320.CDS.445 or g.240320.CDS.1214

8. Diphosphoglyceromutase, EC 5.4.2.4
   3-Phospho-D-glyceroyl phosphate ⇌ 2,3-bisphosphonato-D-glycerate(5-) + H+  (cytosol)
   Genes: g.240320.CDS.4507 or g.240320.CDS.525 or g.240320.CDS.1299

9. Phosphoglycerate Kinase, EC 2.7.2.3
   3-Phospho-D-glycerate + ATP ⇌ 3-Phospho-D-glyceroyl phosphate + ADP  (cytosol)
   Genes: g.240320.CDS.2388 or g.240320.CDS.562

10. Fructose-Bisphosphatase, EC 3.1.3.11
   D-Fructose 1,6-bisphosphate + H2O → D-Fructose 6-phosphate + phosphate  (cytosol)
   Genes: g.240320.CDS.1551 or g.240320.CDS.1628

11. Glucose-6-Phosphate Isomerase, EC 5.3.1.9
   D-Glucose 6-phosphate ⇌ D-Fructose 6-phosphate  (cytosol)
   Genes: g.240320.CDS.5346

12. phosphoglucomutase, EC 5.4.2.2
   beta D-Glucose 1-phosphate ⇌ beta-D-glucose 6-phosphate  (cytosol)
   Genes: (g.240320.CDS.4602 or g.240320.CDS.1902 or g.240320.CDS.3023) or (g.240320.CDS.3023 or g.240320.CDS.1902 or g.240320.CDS.4602)

13. Phosphoglucomutase, EC 5.4.2.2, 5.4.2.5, 5.4.2.8
   D-Glucose 1-phosphate ⇌ D-Glucose 6-phosphate  (cytosol)
   Genes: g.240320.CDS.3023 or g.240320.CDS.1902 or g.240320.CDS.4602

14. Salicin 6 phosphate glucohydrolase, EC 3.2.1.86
   H2O + Salicin 6-phosphate → 2-(Hydroxymethyl)phenol + beta-D-glucose 6-phosphate  (cytosol)
   Genes: (g.240320.CDS.1903 or g.240320.CDS.1278 or g.240320.CDS.3429 or g.240320.CDS.4603) or (g.240320.CDS.1278 or g.240320.CDS.4603 or g.240320.CDS.3429 or g.240320.CDS.1903)

15. Arbutin 6-phosphate glucohydrolase, EC 3.2.1.86
   Arbutin 6-phosphate + H2O → D-Glucose 6-phosphate + Hydroquinone  (cytosol)
   Genes: g.240320.CDS.3429 or g.240320.CDS.4603 or g.240320.CDS.1278 or g.240320.CDS.1903

16. Arbutin 6-phosphate glucohydrolase, EC 3.2.1.86
   Arbutin 6-phosphate + H2O → beta-D-glucose 6-phosphate + Hydroquinone  (cytosol)
   Genes: (g.240320.CDS.1278 or g.240320.CDS.3429 or g.240320.CDS.4603 or g.240320.CDS.1903) or (g.240320.CDS.4603 or g.240320.CDS.3429 or g.240320.CDS.1278 or g.240320.CDS.1903)

17. alcohol dehydrogenase (ethanol), EC 1.1.1.1, 1.1.1.71
   Ethanol + NAD+ ⇌ Acetaldehyde + H+ + NADH  (cytosol)
   Genes: (g.240320.CDS.1661 or g.240320.CDS.3066 or g.240320.CDS.3193) or (g.240320.CDS.3066 or g.240320.CDS.1661 or g.240320.CDS.3193)

18. Aldehyde Dehydrogenase (Acetaldehyde, NAD), EC 1.2.1.3, 1.2.1.5
   Acetaldehyde + H2O + NAD+ → Acetate + 2 H+ + NADH  (cytosol)
   Genes: g.240320.CDS.2661

19. Thiamin diphosphate carboxylase
   Acetaldehyde + Thiamine diphosphate ⇌ Hydroxy ethyl Thiamin diphosphate  (cytosol)
   Genes: g.240320.CDS.100 or g.240320.CDS.100

20. 6-phospho-beta-glucosidase, EC 3.2.1.86
   6-Phospho-beta-D-glucosyl-(1,4)-D-glucose + H2O → D-Glucose 6-phosphate + D-glucose  (cytosol)
   Genes: (g.240320.CDS.1903 or g.240320.CDS.4603 or g.240320.CDS.3429 or g.240320.CDS.1278) or (g.240320.CDS.1903 or g.240320.CDS.4603 or g.240320.CDS.3429 or g.240320.CDS.1278)

21. aldose 1-epimerase (glucose), reversible, EC 5.1.3.3
   beta D-glucose ⇌ D-glucose  (cytosol)
   Genes: g.240320.CDS.4506

22. Hexokinase (D-Glucose:ATP), EC 2.7.1.1, 2.7.1.2
   ATP + D-glucose → ADP + D-Glucose 6-phosphate + H+  (cytosol)
   Genes: (g.240320.CDS.840 or g.240320.CDS.1040 or g.240320.CDS.954 or g.240320.CDS.3209 or g.240320.CDS.4022) or g.240320.CDS.1875

23. Enolase, EC 4.2.1.11
   D-Glycerate 2-phosphate ⇌ H2O + Phosphoenolpyruvate  (cytosol)
   Genes: g.240320.CDS.70

24. Pyruvate Kinase, EC 2.7.1.40
   ADP + H+ + Phosphoenolpyruvate → ATP + Pyruvate  (cytosol)
   Genes: g.240320.CDS.3912

25. L-Lactate Dehydrogenase, EC 1.1.1.27
   L-lactate + NAD+ ⇌ H+ + NADH + Pyruvate  (cytosol)
   Genes: (g.240320.CDS.416 or g.240320.CDS.1669) or (g.240320.CDS.416 or g.240320.CDS.1669)

26. Pyruvate,phosphate dikinase., EC 2.7.9.1
   ATP + phosphate + Pyruvate → AMP + H+ + Phosphoenolpyruvate + Diphosphate  (cytosol)
   Genes: g.240320.CDS.1803

27. phosphoenolpyruvate synthase, EC 2.7.9.2
   ATP + H2O + Pyruvate → AMP + 2 H+ + Phosphoenolpyruvate + phosphate  (cytosol)
   Genes: g.240320.CDS.371 or g.240320.CDS.1957 or g.240320.CDS.2237

28. fructose-1-phosphate kinase, EC 2.7.1.56
   ATP + D-Fructose 1-phosphate → ADP + D-Fructose 1,6-bisphosphate + H+  (cytosol)
   Genes: (unknown gene and g.240320.CDS.4459) or g.240320.CDS.84

29. glucose-1-phosphate adenylyltransferase, EC 2.7.7.27
   ATP + D-Glucose 1-phosphate + H+ → ADP alpha-D-glucoside(2-) + Diphosphate  (cytosol)
   Genes: unknown gene and (g.240320.CDS.3035 or g.240320.CDS.3124)

30. ATPD-glucose 6-phosphotransferase, EC 2.7.1.1
   ATP + beta D-glucose → ADP + beta-D-glucose 6-phosphate + H+  (cytosol)
   Genes: (g.240320.CDS.954 or g.240320.CDS.3209 or g.240320.CDS.4022 or g.240320.CDS.840 or g.240320.CDS.1040) or g.240320.CDS.1875

31. pyruvate dehydrogenase (dihydrolipoamide dehydrogenase), EC 1.8.1.4
   dihydrolipoamide + NAD+ → H+ + lipoamide + NADH  (cytosol)
   Genes: g.240320.CDS.4391

32. Phosphoenolpyruvate Carboxykinase (GTP), EC 4.1.1.32
   GTP + Oxaloacetate → CO2 + GDP + Phosphoenolpyruvate  (cytosol)
   Genes: g.240320.CDS.1010 or g.240320.CDS.1036

33. Phosphofructokinase, EC 2.7.1.11
   ATP + D-Tagatose 6-phosphate → ADP + H+ + D-Tagatose 1,6-biphosphate  (cytosol)
   Genes: (g.240320.CDS.4459 and unknown gene) or (g.240320.CDS.526 or g.240320.CDS.4474 or g.240320.CDS.5182) or g.240320.CDS.84

34. Phosphoglycerate Mutase, EC 5.4.2.1, 5.4.2.11, 5.4.2.12
   D-Glycerate 2-phosphate ⇌ 3-Phospho-D-glycerate  (cytosol)
   Genes: g.240320.CDS.680

35. D-Glyceraldehyde:NAD+ Oxidoreductase Ec:1.2.1.3
   D-Glyceraldehyde + H2O + NAD+ ⇌ D-glycerate + 2 H+ + NADH  (cytosol)
   Genes: g.240320.CDS.2661

Genes: g.240320.CDS.4603, g.240320.CDS.3429, g.240320.CDS.1278, g.240320.CDS.1903, g.240320.CDS.1661, g.240320.CDS.3066, g.240320.CDS.3193, g.240320.CDS.2661, g.240320.CDS.4507, g.240320.CDS.525, g.240320.CDS.1299, g.240320.CDS.70, g.240320.CDS.874, g.240320.CDS.4623, g.240320.CDS.4204, g.240320.CDS.4605, g.240320.CDS.1966, g.240320.CDS.1551, g.240320.CDS.1628, g.240320.CDS.4459, g.240320.CDS.84, g.240320.CDS.5346, g.240320.CDS.4506, g.240320.CDS.445, g.240320.CDS.1214, g.240320.CDS.3035, g.240320.CDS.3124, g.240320.CDS.840, g.240320.CDS.1040, g.240320.CDS.954, g.240320.CDS.3209, g.240320.CDS.4022, g.240320.CDS.1875, g.240320.CDS.416, g.240320.CDS.1669, g.240320.CDS.4391, g.240320.CDS.1010, g.240320.CDS.1036, g.240320.CDS.5182, g.240320.CDS.526, g.240320.CDS.4474, g.240320.CDS.2388, g.240320.CDS.562, g.240320.CDS.680, g.240320.CDS.3023, g.240320.CDS.1902, g.240320.CDS.4602, g.240320.CDS.1803, g.240320.CDS.371, g.240320.CDS.1957, g.240320.CDS.2237, g.240320.CDS.3912, g.240320.CDS.100, g.240320.CDS.4705, g.240320.CDS.2427

Subsystem: Glycolysis/gluconeogenesis